Jcr4S04809.10 targets (part 3 of 7)
Jatropha curcas, PlantRegMap

Method: promoter scan with the factor's binding motif, no further support

Genes with the motif in their promoter, continued:
Jcr4S01509.110, Jcr4S01509.120, Jcr4S01509.30, Jcr4S01509.50, Jcr4S01509.60, Jcr4S01510.10, Jcr4S01510.20, Jcr4S01510.40, Jcr4S01510.60, Jcr4S01510.70, Jcr4S01510.80, Jcr4S01510.90, Jcr4S01512.20, Jcr4S01512.40, Jcr4S01512.50, Jcr4S01513.10, Jcr4S01514.20, Jcr4S01515.20, Jcr4S01515.60, Jcr4S01518.20, Jcr4S01519.110, Jcr4S01519.40, Jcr4S01520.10, Jcr4S01521.50, Jcr4S01522.40,
Jcr4S01523.10, Jcr4S01523.100, Jcr4S01523.110, Jcr4S01523.40, Jcr4S01523.50, Jcr4S01524.30, Jcr4S01525.10, Jcr4S01526.10, Jcr4S01526.80, Jcr4S01527.10, Jcr4S01527.30, Jcr4S01529.10, Jcr4S01529.100, Jcr4S01529.30, Jcr4S01529.80, Jcr4S01530.20, Jcr4S01531.10, Jcr4S01532.10, Jcr4S01532.20, Jcr4S01532.30, Jcr4S01533.10, Jcr4S01533.20, Jcr4S01533.30, Jcr4S01533.50, Jcr4S01533.60,
Jcr4S01533.70, Jcr4S01534.40, Jcr4S01534.60, Jcr4S01534.70, Jcr4S01535.30, Jcr4S01535.50, Jcr4S01535.60, Jcr4S01536.20, Jcr4S01536.30, Jcr4S01536.50, Jcr4S01538.10, Jcr4S01538.30, Jcr4S01541.20, Jcr4S01541.30, Jcr4S01542.10, Jcr4S01542.110, Jcr4S01542.30, Jcr4S01543.20, Jcr4S01544.20, Jcr4S01545.10, Jcr4S01545.20, Jcr4S01546.40, Jcr4S01546.60, Jcr4S01547.40, Jcr4S01548.10,
Jcr4S01548.30, Jcr4S01552.10, Jcr4S01552.40, Jcr4S01552.90, Jcr4S01553.10, Jcr4S01553.30, Jcr4S01553.40, Jcr4S01553.50, Jcr4S01554.80, Jcr4S01556.60, Jcr4S01556.70, Jcr4S01557.30, Jcr4S01558.10, Jcr4S01558.20, Jcr4S01559.30, Jcr4S01561.30, Jcr4S01562.10, Jcr4S01562.40, Jcr4S01562.50, Jcr4S01563.20, Jcr4S01564.10, Jcr4S01565.10, Jcr4S01566.10, Jcr4S01567.10, Jcr4S01567.100,
Jcr4S01567.130, Jcr4S01567.140, Jcr4S01567.40, Jcr4S01567.60, Jcr4S01567.70, Jcr4S01567.90, Jcr4S01568.50, Jcr4S01569.130, Jcr4S01569.50, Jcr4S01569.70, Jcr4S01570.10, Jcr4S01573.10, Jcr4S01573.20, Jcr4S01573.60, Jcr4S01574.30, Jcr4S01574.60, Jcr4S01577.10, Jcr4S01577.20, Jcr4S01577.30, Jcr4S01578.30, Jcr4S01580.20, Jcr4S01585.10, Jcr4S01586.30, Jcr4S01586.40, Jcr4S01588.30,
Jcr4S01590.120, Jcr4S01590.150, Jcr4S01590.60, Jcr4S01591.60, Jcr4S01592.20, Jcr4S01592.40, Jcr4S01593.40, Jcr4S01594.10, Jcr4S01594.30, Jcr4S01596.30, Jcr4S01596.40, Jcr4S01597.30, Jcr4S01597.40, Jcr4S01598.40, Jcr4S01598.50, Jcr4S01598.60, Jcr4S01598.80, Jcr4S01598.90, Jcr4S01599.10, Jcr4S01602.20, Jcr4S01602.30, Jcr4S01603.20, Jcr4S01603.30, Jcr4S01604.10, Jcr4S01605.20,
Jcr4S01605.60, Jcr4S01605.70, Jcr4S01606.10, Jcr4S01606.30, Jcr4S01608.40, Jcr4S01609.40, Jcr4S01609.50, Jcr4S01610.10, Jcr4S01610.40, Jcr4S01612.20, Jcr4S01612.30, Jcr4S01612.40, Jcr4S01613.70, Jcr4S01613.80, Jcr4S01614.100, Jcr4S01614.20, Jcr4S01614.40, Jcr4S01614.80, Jcr4S01615.10, Jcr4S01616.30, Jcr4S01616.40, Jcr4S01616.50, Jcr4S01617.40, Jcr4S01617.50, Jcr4S01617.60,
Jcr4S01617.80, Jcr4S01617.90, Jcr4S01618.10, Jcr4S01618.20, Jcr4S01619.20, Jcr4S01619.40, Jcr4S01620.30, Jcr4S01621.20, Jcr4S01621.50, Jcr4S01621.70, Jcr4S01621.80, Jcr4S01621.90, Jcr4S01622.30, Jcr4S01622.50, Jcr4S01623.10, Jcr4S01623.40, Jcr4S01624.10, Jcr4S01626.10, Jcr4S01626.20, Jcr4S01627.20, Jcr4S01627.40, Jcr4S01628.40, Jcr4S01629.10, Jcr4S01629.30, Jcr4S01629.50,
Jcr4S01630.50, Jcr4S01631.30, Jcr4S01633.30, Jcr4S01636.40, Jcr4S01637.20, Jcr4S01637.60, Jcr4S01640.40, Jcr4S01640.50, Jcr4S01642.20, Jcr4S01642.40, Jcr4S01643.40, Jcr4S01643.50, Jcr4S01644.50, Jcr4S01645.30, Jcr4S01645.40, Jcr4S01645.50, Jcr4S01646.10, Jcr4S01648.10, Jcr4S01648.20, Jcr4S01649.10, Jcr4S01649.20, Jcr4S01650.10, Jcr4S01650.100, Jcr4S01650.50, Jcr4S01651.30,
Jcr4S01651.80, Jcr4S01652.40, Jcr4S01654.10, Jcr4S01654.40, Jcr4S01654.50, Jcr4S01655.20, Jcr4S01655.40, Jcr4S01656.10, Jcr4S01656.20, Jcr4S01656.40, Jcr4S01657.50, Jcr4S01659.20, Jcr4S01660.10, Jcr4S01660.30, Jcr4S01661.40, Jcr4S01661.50, Jcr4S01662.70, Jcr4S01664.30, Jcr4S01664.70, Jcr4S01666.50, Jcr4S01666.70, Jcr4S01667.20, Jcr4S01667.40, Jcr4S01667.50, Jcr4S01670.20,
Jcr4S01670.40, Jcr4S01671.20, Jcr4S01671.30, Jcr4S01671.40, Jcr4S01673.10, Jcr4S01675.30, Jcr4S01676.30, Jcr4S01676.50, Jcr4S01679.20, Jcr4S01679.30, Jcr4S01679.40, Jcr4S01679.80, Jcr4S01679.90, Jcr4S01680.80, Jcr4S01681.10, Jcr4S01681.30, Jcr4S01682.20, Jcr4S01682.60, Jcr4S01683.10, Jcr4S01683.60, Jcr4S01683.70, Jcr4S01684.70, Jcr4S01689.30, Jcr4S01690.30, Jcr4S01690.40,
Jcr4S01690.60, Jcr4S01690.70, Jcr4S01691.10, Jcr4S01691.20, Jcr4S01697.60, Jcr4S01697.70, Jcr4S01699.20, Jcr4S01700.20, Jcr4S01701.50, Jcr4S01701.60, Jcr4S01701.70, Jcr4S01702.40, Jcr4S01703.20, Jcr4S01704.20, Jcr4S01704.30, Jcr4S01704.60, Jcr4S01705.30, Jcr4S01705.40, Jcr4S01707.20, Jcr4S01710.30, Jcr4S01710.50, Jcr4S01712.20, Jcr4S01715.20, Jcr4S01716.10, Jcr4S01716.50,
Jcr4S01718.40, Jcr4S01722.10, Jcr4S01724.20, Jcr4S01724.30, Jcr4S01725.10, Jcr4S01725.30, Jcr4S01726.10, Jcr4S01726.20, Jcr4S01726.30, Jcr4S01728.20, Jcr4S01730.20, Jcr4S01730.60, Jcr4S01731.30, Jcr4S01732.10, Jcr4S01732.100, Jcr4S01732.140, Jcr4S01732.20, Jcr4S01732.40, Jcr4S01732.50, Jcr4S01733.10, Jcr4S01733.60, Jcr4S01735.10, Jcr4S01735.80, Jcr4S01736.10, Jcr4S01737.30,
Jcr4S01737.40, Jcr4S01740.40, Jcr4S01740.50, Jcr4S01742.10, Jcr4S01744.10, Jcr4S01744.20, Jcr4S01745.30, Jcr4S01745.40, Jcr4S01745.50, Jcr4S01746.20, Jcr4S01746.50, Jcr4S01747.30, Jcr4S01747.40, Jcr4S01747.90, Jcr4S01748.20, Jcr4S01748.40, Jcr4S01749.50, Jcr4S01750.20, Jcr4S01750.40, Jcr4S01751.20, Jcr4S01752.10, Jcr4S01752.120, Jcr4S01752.30, Jcr4S01752.50, Jcr4S01752.80,
Jcr4S01752.90, Jcr4S01756.30, Jcr4S01756.60, Jcr4S01756.70, Jcr4S01757.10, Jcr4S01758.30, Jcr4S01758.40, Jcr4S01758.50, Jcr4S01759.10, Jcr4S01759.30, Jcr4S01760.10, Jcr4S01760.30, Jcr4S01761.30, Jcr4S01763.80, Jcr4S01764.20, Jcr4S01765.20, Jcr4S01766.10, Jcr4S01766.100, Jcr4S01766.50, Jcr4S01767.10, Jcr4S01767.30, Jcr4S01768.20, Jcr4S01769.10, Jcr4S01769.30, Jcr4S01769.40,
Jcr4S01770.10, Jcr4S01770.50, Jcr4S01770.70, Jcr4S01771.20, Jcr4S01772.10, Jcr4S01772.100, Jcr4S01772.140, Jcr4S01772.150, Jcr4S01772.40, Jcr4S01772.60, Jcr4S01772.70, Jcr4S01772.80, Jcr4S01773.30, Jcr4S01774.10, Jcr4S01774.20, Jcr4S01774.50, Jcr4S01774.70, Jcr4S01777.20, Jcr4S01777.50, Jcr4S01777.70, Jcr4S01778.40, Jcr4S01778.50, Jcr4S01778.60, Jcr4S01779.30, Jcr4S01780.10,
Jcr4S01780.20, Jcr4S01780.50, Jcr4S01780.60, Jcr4S01781.10, Jcr4S01781.60, Jcr4S01781.70, Jcr4S01782.10, Jcr4S01782.60, Jcr4S01782.70, Jcr4S01784.20, Jcr4S01784.40, Jcr4S01784.50, Jcr4S01786.10, Jcr4S01788.30, Jcr4S01788.40, Jcr4S01788.50, Jcr4S01790.40, Jcr4S01790.50, Jcr4S01790.60, Jcr4S01791.10, Jcr4S01791.20, Jcr4S01793.10, Jcr4S01796.20, Jcr4S01796.40, Jcr4S01797.20,
Jcr4S01797.60, Jcr4S01797.70, Jcr4S01798.10, Jcr4S01798.20, Jcr4S01800.30, Jcr4S01801.10, Jcr4S01801.30, Jcr4S01801.40, Jcr4S01803.10, Jcr4S01803.70, Jcr4S01805.10, Jcr4S01805.30, Jcr4S01806.10, Jcr4S01806.20, Jcr4S01807.10, Jcr4S01807.20, Jcr4S01808.20, Jcr4S01808.50, Jcr4S01808.60, Jcr4S01808.70, Jcr4S01809.10, Jcr4S01809.20, Jcr4S01810.20, Jcr4S01810.30, Jcr4S01812.10,
Jcr4S01813.20, Jcr4S01813.30, Jcr4S01814.10, Jcr4S01814.20, Jcr4S01815.10, Jcr4S01816.70, Jcr4S01817.30, Jcr4S01818.30, Jcr4S01818.60, Jcr4S01818.70, Jcr4S01819.10, Jcr4S01819.20, Jcr4S01821.30, Jcr4S01821.40, Jcr4S01822.10, Jcr4S01823.30, Jcr4S01823.40, Jcr4S01824.20, Jcr4S01827.10, Jcr4S01828.30, Jcr4S01829.20, Jcr4S01830.20, Jcr4S01832.10, Jcr4S01832.40, Jcr4S01834.20,
Jcr4S01834.40, Jcr4S01836.30, Jcr4S01839.100, Jcr4S01839.30, Jcr4S01839.50, Jcr4S01839.60, Jcr4S01839.70, Jcr4S01839.80, Jcr4S01839.90, Jcr4S01840.10, Jcr4S01841.10, Jcr4S01841.40, Jcr4S01842.20, Jcr4S01842.50, Jcr4S01843.20, Jcr4S01843.30, Jcr4S01844.20, Jcr4S01845.30, Jcr4S01845.50, Jcr4S01846.10, Jcr4S01846.20, Jcr4S01846.50, Jcr4S01846.60, Jcr4S01848.20, Jcr4S01849.10,
Jcr4S01850.40, Jcr4S01850.60, Jcr4S01850.80, Jcr4S01851.20, Jcr4S01852.10, Jcr4S01853.20, Jcr4S01855.10, Jcr4S01856.40, Jcr4S01857.50, Jcr4S01858.30, Jcr4S01858.60, Jcr4S01859.20, Jcr4S01861.10, Jcr4S01862.100, Jcr4S01862.130, Jcr4S01862.40, Jcr4S01862.70, Jcr4S01863.50, Jcr4S01866.50, Jcr4S01866.70, Jcr4S01866.80, Jcr4S01866.90, Jcr4S01867.70, Jcr4S01867.80, Jcr4S01869.40,
Jcr4S01869.50, Jcr4S01869.60, Jcr4S01869.70, Jcr4S01870.10, Jcr4S01870.40, Jcr4S01870.60, Jcr4S01870.90, Jcr4S01875.20, Jcr4S01876.40, Jcr4S01876.50, Jcr4S01876.70, Jcr4S01878.10, Jcr4S01878.30, Jcr4S01879.50, Jcr4S01879.70, Jcr4S01880.100, Jcr4S01880.140, Jcr4S01880.40, Jcr4S01880.50, Jcr4S01881.10, Jcr4S01881.20, Jcr4S01883.30, Jcr4S01884.110, Jcr4S01884.120, Jcr4S01884.20,
Jcr4S01884.30, Jcr4S01884.40, Jcr4S01884.60, Jcr4S01884.70, Jcr4S01886.40, Jcr4S01886.80, Jcr4S01886.90, Jcr4S01887.20, Jcr4S01887.30, Jcr4S01888.10, Jcr4S01889.20, Jcr4S01890.30, Jcr4S01892.20, Jcr4S01892.30, Jcr4S01892.50, Jcr4S01894.20, Jcr4S01894.30, Jcr4S01894.40, Jcr4S01894.60, Jcr4S01896.10, Jcr4S01899.10, Jcr4S01900.50, Jcr4S01901.20, Jcr4S01901.40, Jcr4S01901.50,
Jcr4S01901.60, Jcr4S01901.70, Jcr4S01902.20, Jcr4S01902.40, Jcr4S01903.20, Jcr4S01903.40, Jcr4S01903.80, Jcr4S01904.60, Jcr4S01905.10, Jcr4S01905.60, Jcr4S01905.80, Jcr4S01905.90, Jcr4S01906.20, Jcr4S01907.20, Jcr4S01908.10, Jcr4S01908.20, Jcr4S01908.30, Jcr4S01909.10, Jcr4S01909.20, Jcr4S01909.30, Jcr4S01911.20, Jcr4S01912.10, Jcr4S01912.20, Jcr4S01912.50, Jcr4S01914.10,
Jcr4S01914.20, Jcr4S01914.30, Jcr4S01914.60, Jcr4S01915.60, Jcr4S01915.80, Jcr4S01919.20, Jcr4S01919.40, Jcr4S01919.50, Jcr4S01921.50, Jcr4S01923.30, Jcr4S01924.30, Jcr4S01924.40, Jcr4S01924.50, Jcr4S01924.60, Jcr4S01925.20, Jcr4S01925.30, Jcr4S01925.40, Jcr4S01926.10, Jcr4S01927.30, Jcr4S01927.40, Jcr4S01927.70, Jcr4S01929.20, Jcr4S01929.40, Jcr4S01930.10, Jcr4S01930.40,
Jcr4S01930.50, Jcr4S01930.90, Jcr4S01932.50, Jcr4S01932.60, Jcr4S01933.10, Jcr4S01934.10, Jcr4S01936.10, Jcr4S01938.20, Jcr4S01939.30, Jcr4S01941.20, Jcr4S01941.30, Jcr4S01943.20, Jcr4S01943.30, Jcr4S01943.40, Jcr4S01943.50, Jcr4S01943.70, Jcr4S01943.80, Jcr4S01944.10, Jcr4S01944.100, Jcr4S01944.30, Jcr4S01944.50, Jcr4S01944.60, Jcr4S01944.90, Jcr4S01946.40, Jcr4S01946.50,
Jcr4S01947.10, Jcr4S01948.20, Jcr4S01948.40, Jcr4S01949.20, Jcr4S01949.40, Jcr4S01950.30, Jcr4S01952.20, Jcr4S01953.30, Jcr4S01953.40, Jcr4S01954.20, Jcr4S01954.30, Jcr4S01954.40, Jcr4S01954.70, Jcr4S01955.10, Jcr4S01955.20, Jcr4S01955.50, Jcr4S01955.60, Jcr4S01955.70, Jcr4S01956.30, Jcr4S01957.20, Jcr4S01957.40, Jcr4S01957.70, Jcr4S01959.30, Jcr4S01959.70, Jcr4S01960.30,
Jcr4S01961.10, Jcr4S01961.20, Jcr4S01962.10, Jcr4S01962.20, Jcr4S01962.30, Jcr4S01962.60, Jcr4S01962.70, Jcr4S01963.10, Jcr4S01963.20, Jcr4S01963.30, Jcr4S01963.50, Jcr4S01964.20, Jcr4S01965.10, Jcr4S01969.10, Jcr4S01972.10, Jcr4S01973.50, Jcr4S01974.100, Jcr4S01974.90, Jcr4S01977.20, Jcr4S01977.30, Jcr4S01977.50, Jcr4S01978.10, Jcr4S01978.30, Jcr4S01979.10, Jcr4S01980.20,
Jcr4S01982.10, Jcr4S01982.30, Jcr4S01982.40, Jcr4S01985.10, Jcr4S01985.40, Jcr4S01985.60, Jcr4S01986.10, Jcr4S01986.20, Jcr4S01986.30, Jcr4S01987.10, Jcr4S01987.30, Jcr4S01988.10, Jcr4S01988.20, Jcr4S01989.10, Jcr4S01990.10, Jcr4S01991.20, Jcr4S01991.40, Jcr4S01991.50, Jcr4S01991.70, Jcr4S01992.60, Jcr4S01993.20, Jcr4S01993.30, Jcr4S01993.40, Jcr4S01994.10, Jcr4S01994.100,
Jcr4S01994.110, Jcr4S01994.90, Jcr4S01995.10, Jcr4S01995.20, Jcr4S01996.10, Jcr4S01996.30, Jcr4S01996.70, Jcr4S01997.20, Jcr4S01997.40, Jcr4S01997.50, Jcr4S01997.60, Jcr4S01997.90, Jcr4S02001.10, Jcr4S02002.10, Jcr4S02004.20, Jcr4S02007.40, Jcr4S02008.20, Jcr4S02008.40, Jcr4S02009.30, Jcr4S02009.40, Jcr4S02009.50, Jcr4S02009.60, Jcr4S02009.70, Jcr4S02009.80, Jcr4S02010.10,
Jcr4S02010.40, Jcr4S02011.20, Jcr4S02011.30, Jcr4S02012.10, Jcr4S02012.20, Jcr4S02013.20, Jcr4S02013.40, Jcr4S02013.50, Jcr4S02015.10, Jcr4S02015.30, Jcr4S02017.30, Jcr4S02018.20, Jcr4S02019.10, Jcr4S02020.20, Jcr4S02020.50, Jcr4S02021.10, Jcr4S02021.20, Jcr4S02021.30, Jcr4S02022.10, Jcr4S02024.10, Jcr4S02024.100, Jcr4S02024.60, Jcr4S02025.20, Jcr4S02025.30, Jcr4S02025.40,
Jcr4S02026.10, Jcr4S02026.20, Jcr4S02026.50, Jcr4S02027.30, Jcr4S02028.10, Jcr4S02028.20, Jcr4S02028.60, Jcr4S02029.10, Jcr4S02030.10, Jcr4S02030.20, Jcr4S02030.40, Jcr4S02030.50, Jcr4S02031.20, Jcr4S02031.30, Jcr4S02032.40, Jcr4S02032.60, Jcr4S02032.70, Jcr4S02033.10, Jcr4S02034.110, Jcr4S02034.20, Jcr4S02034.50, Jcr4S02034.70, Jcr4S02034.80, Jcr4S02036.20, Jcr4S02037.10,
Jcr4S02037.40, Jcr4S02038.30, Jcr4S02039.100, Jcr4S02039.30, Jcr4S02039.50, Jcr4S02039.70, Jcr4S02043.10, Jcr4S02043.20, Jcr4S02044.20, Jcr4S02047.10, Jcr4S02047.20, Jcr4S02050.20, Jcr4S02051.10, Jcr4S02051.20, Jcr4S02051.30, Jcr4S02052.20, Jcr4S02054.10, Jcr4S02055.10, Jcr4S02057.40, Jcr4S02057.60, Jcr4S02060.20, Jcr4S02060.30, Jcr4S02064.10, Jcr4S02065.10, Jcr4S02065.30,
Jcr4S02066.10, Jcr4S02068.20, Jcr4S02068.40, Jcr4S02074.30, Jcr4S02074.40, Jcr4S02074.50, Jcr4S02075.30, Jcr4S02076.20, Jcr4S02077.10, Jcr4S02077.40, Jcr4S02078.20, Jcr4S02078.30, Jcr4S02078.40, Jcr4S02078.50, Jcr4S02079.10, Jcr4S02079.20, Jcr4S02081.30, Jcr4S02082.20, Jcr4S02083.10, Jcr4S02083.20, Jcr4S02083.60, Jcr4S02084.10, Jcr4S02084.20, Jcr4S02084.50, Jcr4S02085.10,
Jcr4S02086.20, Jcr4S02087.30, Jcr4S02087.40, Jcr4S02088.10, Jcr4S02089.20, Jcr4S02091.30, Jcr4S02092.20, Jcr4S02092.50, Jcr4S02093.40, Jcr4S02094.30, Jcr4S02094.40, Jcr4S02096.10, Jcr4S02098.40, Jcr4S02100.30, Jcr4S02100.60, Jcr4S02102.50, Jcr4S02103.10, Jcr4S02103.100, Jcr4S02103.60, Jcr4S02104.30, Jcr4S02105.40, Jcr4S02109.20, Jcr4S02109.30, Jcr4S02110.10, Jcr4S02110.20,
Jcr4S02110.30, Jcr4S02110.50, Jcr4S02110.60, Jcr4S02110.70, Jcr4S02112.10, Jcr4S02112.70, Jcr4S02113.20, Jcr4S02115.10, Jcr4S02115.30, Jcr4S02115.40, Jcr4S02117.20, Jcr4S02117.30, Jcr4S02117.40, Jcr4S02118.10, Jcr4S02120.40, Jcr4S02123.10, Jcr4S02123.20, Jcr4S02124.10, Jcr4S02125.10, Jcr4S02125.20, Jcr4S02125.60, Jcr4S02127.30, Jcr4S02129.20, Jcr4S02129.50, Jcr4S02131.30,
Jcr4S02131.60, Jcr4S02132.20, Jcr4S02132.40, Jcr4S02133.10, Jcr4S02134.20, Jcr4S02135.40, Jcr4S02135.50, Jcr4S02138.30, Jcr4S02139.40, Jcr4S02140.10, Jcr4S02140.60, Jcr4S02141.10, Jcr4S02141.30, Jcr4S02141.40, Jcr4S02143.10, Jcr4S02143.40, Jcr4S02145.10, Jcr4S02145.30, Jcr4S02145.70, Jcr4S02147.10, Jcr4S02147.40, Jcr4S02147.50, Jcr4S02150.30, Jcr4S02150.50, Jcr4S02151.40,
Jcr4S02151.50, Jcr4S02152.10, Jcr4S02153.10, Jcr4S02154.10, Jcr4S02154.20, Jcr4S02156.30, Jcr4S02156.60, Jcr4S02157.30, Jcr4S02157.40, Jcr4S02158.30, Jcr4S02158.40, Jcr4S02158.60, Jcr4S02158.70, Jcr4S02159.10, Jcr4S02159.30, Jcr4S02159.50, Jcr4S02159.80, Jcr4S02160.20, Jcr4S02160.40, Jcr4S02161.10, Jcr4S02161.20, Jcr4S02161.30, Jcr4S02161.50, Jcr4S02162.20, Jcr4S02162.30,
Jcr4S02165.10, Jcr4S02165.40, Jcr4S02165.50, Jcr4S02165.70, Jcr4S02166.10, Jcr4S02166.20, Jcr4S02166.40, Jcr4S02167.40, Jcr4S02168.10, Jcr4S02170.10, Jcr4S02170.40, Jcr4S02172.20, Jcr4S02177.10, Jcr4S02177.20, Jcr4S02178.40, Jcr4S02179.10, Jcr4S02180.10, Jcr4S02183.60, Jcr4S02184.10, Jcr4S02185.30, Jcr4S02186.20, Jcr4S02186.40, Jcr4S02187.10, Jcr4S02188.10, Jcr4S02189.20,
Jcr4S02189.40, Jcr4S02189.50, Jcr4S02190.50, Jcr4S02190.70, Jcr4S02192.10, Jcr4S02193.20, Jcr4S02193.30, Jcr4S02194.20, Jcr4S02195.10, Jcr4S02196.20, Jcr4S02196.50, Jcr4S02196.90, Jcr4S02197.20, Jcr4S02198.10, Jcr4S02200.10, Jcr4S02201.10, Jcr4S02201.30, Jcr4S02201.50, Jcr4S02202.20, Jcr4S02203.10, Jcr4S02204.20, Jcr4S02205.10, Jcr4S02205.20, Jcr4S02206.20, Jcr4S02206.30,
Jcr4S02206.40, Jcr4S02206.50, Jcr4S02209.10, Jcr4S02209.20, Jcr4S02209.40, Jcr4S02210.30, Jcr4S02211.30, Jcr4S02212.10, Jcr4S02212.20, Jcr4S02212.30, Jcr4S02212.40, Jcr4S02212.50, Jcr4S02213.10, Jcr4S02214.10, Jcr4S02214.30, Jcr4S02214.40, Jcr4S02215.10, Jcr4S02215.20, Jcr4S02216.10, Jcr4S02216.40, Jcr4S02217.20, Jcr4S02218.30, Jcr4S02219.10, Jcr4S02221.10, Jcr4S02223.40,
Jcr4S02225.10, Jcr4S02226.10, Jcr4S02227.40, Jcr4S02228.10, Jcr4S02228.20, Jcr4S02229.10, Jcr4S02229.20, Jcr4S02230.40, Jcr4S02231.10, Jcr4S02234.20, Jcr4S02234.60, Jcr4S02235.40, Jcr4S02235.50, Jcr4S02238.20, Jcr4S02239.20, Jcr4S02239.60, Jcr4S02240.10, Jcr4S02242.20, Jcr4S02244.30, Jcr4S02244.40, Jcr4S02245.10, Jcr4S02245.30, Jcr4S02245.90, Jcr4S02246.20, Jcr4S02247.10,
Jcr4S02248.40, Jcr4S02251.10, Jcr4S02252.30, Jcr4S02252.40, Jcr4S02253.20, Jcr4S02253.60, Jcr4S02254.10, Jcr4S02255.10, Jcr4S02256.100, Jcr4S02256.30, Jcr4S02256.90, Jcr4S02257.30, Jcr4S02258.20, Jcr4S02260.10, Jcr4S02261.20, Jcr4S02261.70, Jcr4S02262.10, Jcr4S02263.20, Jcr4S02264.20, Jcr4S02264.30, Jcr4S02265.40, Jcr4S02268.10, Jcr4S02268.60, Jcr4S02269.50, Jcr4S02269.60,
Jcr4S02270.10, Jcr4S02270.20, Jcr4S02271.20, Jcr4S02271.40, Jcr4S02275.20, Jcr4S02275.60, Jcr4S02280.10, Jcr4S02283.50, Jcr4S02283.60, Jcr4S02284.20, Jcr4S02287.30, Jcr4S02287.60, Jcr4S02288.10, Jcr4S02289.20, Jcr4S02290.20, Jcr4S02291.10, Jcr4S02291.30, Jcr4S02291.40, Jcr4S02291.60, Jcr4S02291.70, Jcr4S02291.90, Jcr4S02293.10, Jcr4S02294.10, Jcr4S02294.30, Jcr4S02295.20,
Jcr4S02296.40, Jcr4S02297.20, Jcr4S02297.40, Jcr4S02298.20, Jcr4S02300.10, Jcr4S02300.20, Jcr4S02300.50, Jcr4S02302.30, Jcr4S02302.40, Jcr4S02302.70, Jcr4S02303.10, Jcr4S02303.20, Jcr4S02305.10, Jcr4S02306.40, Jcr4S02308.20, Jcr4S02308.40, Jcr4S02308.50, Jcr4S02309.50, Jcr4S02309.60, Jcr4S02310.10, Jcr4S02312.40, Jcr4S02312.50, Jcr4S02313.10, Jcr4S02315.10, Jcr4S02315.40,
Jcr4S02316.10, Jcr4S02317.10, Jcr4S02317.20, Jcr4S02317.40, Jcr4S02318.10, Jcr4S02318.30, Jcr4S02319.30, Jcr4S02320.40, Jcr4S02321.10, Jcr4S02321.20, Jcr4S02321.30, Jcr4S02321.50, Jcr4S02322.10, Jcr4S02325.110, Jcr4S02325.40, Jcr4S02325.60, Jcr4S02325.70, Jcr4S02325.80, Jcr4S02326.50, Jcr4S02327.40, Jcr4S02328.10, Jcr4S02329.40, Jcr4S02330.100, Jcr4S02330.110, Jcr4S02330.40,
Jcr4S02332.30, Jcr4S02333.20, Jcr4S02334.10, Jcr4S02334.20, Jcr4S02336.10, Jcr4S02336.20, Jcr4S02337.10, Jcr4S02338.30, Jcr4S02338.60, Jcr4S02338.90, Jcr4S02339.30, Jcr4S02339.40, Jcr4S02340.10, Jcr4S02342.10, Jcr4S02344.10, Jcr4S02344.20, Jcr4S02345.10, Jcr4S02345.20, Jcr4S02346.20, Jcr4S02346.30, Jcr4S02347.10, Jcr4S02347.20, Jcr4S02347.30, Jcr4S02347.40, Jcr4S02347.60,
Jcr4S02347.70, Jcr4S02348.10, Jcr4S02348.20, Jcr4S02348.40, Jcr4S02349.10, Jcr4S02349.50, Jcr4S02351.30, Jcr4S02351.50, Jcr4S02352.20, Jcr4S02352.40, Jcr4S02353.30, Jcr4S02355.10, Jcr4S02356.10, Jcr4S02356.20, Jcr4S02356.30, Jcr4S02356.60, Jcr4S02356.70, Jcr4S02357.20, Jcr4S02357.40, Jcr4S02357.50, Jcr4S02357.80, Jcr4S02357.90, Jcr4S02358.30, Jcr4S02358.60, Jcr4S02359.10,
Jcr4S02362.100, Jcr4S02362.40, Jcr4S02362.70, Jcr4S02362.80, Jcr4S02366.10, Jcr4S02370.40, Jcr4S02370.80, Jcr4S02372.30, Jcr4S02373.20, Jcr4S02374.10, Jcr4S02375.10, Jcr4S02375.20, Jcr4S02375.30, Jcr4S02377.20, Jcr4S02377.40, Jcr4S02379.10, Jcr4S02379.20, Jcr4S02379.30, Jcr4S02383.10, Jcr4S02384.10, Jcr4S02386.20, Jcr4S02386.30, Jcr4S02391.40, Jcr4S02392.20, Jcr4S02393.20,
Jcr4S02395.20, Jcr4S02395.40, Jcr4S02397.10, Jcr4S02398.10, Jcr4S02399.10, Jcr4S02399.20, Jcr4S02402.20, Jcr4S02403.10, Jcr4S02405.40, Jcr4S02407.10, Jcr4S02407.20, Jcr4S02407.30, Jcr4S02408.20, Jcr4S02410.10, Jcr4S02411.20, Jcr4S02411.30, Jcr4S02412.10, Jcr4S02418.10, Jcr4S02418.20, Jcr4S02420.10, Jcr4S02420.20, Jcr4S02421.10, Jcr4S02422.10, Jcr4S02422.30, Jcr4S02423.10,
Jcr4S02426.70, Jcr4S02430.10, Jcr4S02431.10, Jcr4S02432.20, Jcr4S02433.10, Jcr4S02433.20, Jcr4S02433.60, Jcr4S02433.70, Jcr4S02435.40, Jcr4S02436.20, Jcr4S02438.10, Jcr4S02440.20, Jcr4S02441.20, Jcr4S02443.30, Jcr4S02447.20, Jcr4S02448.40, Jcr4S02448.50, Jcr4S02456.20, Jcr4S02456.80, Jcr4S02457.10, Jcr4S02457.30, Jcr4S02458.30, Jcr4S02460.10, Jcr4S02461.10, Jcr4S02462.10,
Jcr4S02463.60, Jcr4S02463.80, Jcr4S02463.90, Jcr4S02464.70, Jcr4S02466.40, Jcr4S02466.80, Jcr4S02467.20, Jcr4S02469.10, Jcr4S02469.40, Jcr4S02470.20, Jcr4S02476.50, Jcr4S02476.60, Jcr4S02478.20, Jcr4S02478.30, Jcr4S02479.10, Jcr4S02479.30, Jcr4S02480.20, Jcr4S02481.30, Jcr4S02482.10, Jcr4S02482.20, Jcr4S02484.30, Jcr4S02485.20, Jcr4S02485.40, Jcr4S02486.30, Jcr4S02486.40,
Jcr4S02486.50, Jcr4S02489.10, Jcr4S02490.10, Jcr4S02490.20, Jcr4S02490.30, Jcr4S02491.10, Jcr4S02491.20, Jcr4S02493.30, Jcr4S02495.20, Jcr4S02496.10, Jcr4S02498.20, Jcr4S02498.30, Jcr4S02499.20, Jcr4S02499.40, Jcr4S02502.20, Jcr4S02502.30, Jcr4S02502.40, Jcr4S02503.10, Jcr4S02505.10, Jcr4S02505.30, Jcr4S02507.30, Jcr4S02507.60, Jcr4S02508.20, Jcr4S02509.10, Jcr4S02509.20,
Jcr4S02510.30, Jcr4S02510.60, Jcr4S02514.10, Jcr4S02520.20, Jcr4S02521.10, Jcr4S02524.30, Jcr4S02525.30, Jcr4S02527.10, Jcr4S02527.20, Jcr4S02528.30, Jcr4S02530.20, Jcr4S02530.30, Jcr4S02530.40, Jcr4S02531.20, Jcr4S02532.100, Jcr4S02532.60, Jcr4S02532.70, Jcr4S02533.100, Jcr4S02533.30, Jcr4S02533.50, Jcr4S02535.10, Jcr4S02535.40, Jcr4S02536.20, Jcr4S02537.40, Jcr4S02538.10,
Jcr4S02538.40, Jcr4S02539.20, Jcr4S02539.50, Jcr4S02540.60, Jcr4S02540.80, Jcr4S02541.10, Jcr4S02541.40, Jcr4S02542.30, Jcr4S02542.60, Jcr4S02545.70, Jcr4S02546.20, Jcr4S02546.40, Jcr4S02547.10, Jcr4S02547.30, Jcr4S02548.10, Jcr4S02548.20, Jcr4S02548.30, Jcr4S02551.20, Jcr4S02551.40, Jcr4S02553.10, Jcr4S02553.30, Jcr4S02553.50, Jcr4S02557.10, Jcr4S02558.60, Jcr4S02558.70,
Jcr4S02560.40, Jcr4S02560.50, Jcr4S02560.60, Jcr4S02562.30, Jcr4S02563.50, Jcr4S02569.40, Jcr4S02573.30, Jcr4S02573.40, Jcr4S02575.10, Jcr4S02577.10, Jcr4S02578.20, Jcr4S02579.20, Jcr4S02580.10, Jcr4S02581.30, Jcr4S02582.20, Jcr4S02582.40, Jcr4S02582.50, Jcr4S02584.20, Jcr4S02586.20, Jcr4S02586.40, Jcr4S02587.20, Jcr4S02587.30, Jcr4S02588.30, Jcr4S02588.40, Jcr4S02589.20,
Jcr4S02589.60, Jcr4S02590.20, Jcr4S02591.30, Jcr4S02592.40, Jcr4S02593.90, Jcr4S02595.10, Jcr4S02596.30, Jcr4S02597.10, Jcr4S02597.20, Jcr4S02597.50, Jcr4S02598.20, Jcr4S02599.10, Jcr4S02599.20, Jcr4S02599.30, Jcr4S02599.40, Jcr4S02601.10, Jcr4S02604.10, Jcr4S02604.20, Jcr4S02606.10, Jcr4S02606.30, Jcr4S02606.50, Jcr4S02607.10, Jcr4S02607.30, Jcr4S02610.10, Jcr4S02610.20,
Jcr4S02610.30, Jcr4S02611.20, Jcr4S02612.70, Jcr4S02613.20, Jcr4S02615.10, Jcr4S02615.20, Jcr4S02615.30, Jcr4S02615.40, Jcr4S02616.30, Jcr4S02617.10, Jcr4S02619.10, Jcr4S02621.20, Jcr4S02621.60, Jcr4S02624.40, Jcr4S02626.30, Jcr4S02627.20, Jcr4S02629.30, Jcr4S02632.20, Jcr4S02632.30, Jcr4S02633.10, Jcr4S02633.20, Jcr4S02633.30, Jcr4S02633.40, Jcr4S02635.20, Jcr4S02636.10,
Jcr4S02637.10, Jcr4S02637.20, Jcr4S02638.10, Jcr4S02638.20, Jcr4S02639.40, Jcr4S02640.40, Jcr4S02640.60, Jcr4S02641.30, Jcr4S02641.50, Jcr4S02642.30, Jcr4S02642.70, Jcr4S02643.50, Jcr4S02643.60, Jcr4S02648.10, Jcr4S02649.10, Jcr4S02649.20, Jcr4S02650.30, Jcr4S02650.50, Jcr4S02650.60, Jcr4S02652.100, Jcr4S02652.30, Jcr4S02652.40, Jcr4S02652.70, Jcr4S02652.90, Jcr4S02655.20,
Jcr4S02655.30, Jcr4S02657.20, Jcr4S02657.30, Jcr4S02658.20, Jcr4S02659.20, Jcr4S02660.20, Jcr4S02661.10, Jcr4S02662.10, Jcr4S02662.20, Jcr4S02662.30, Jcr4S02662.40, Jcr4S02662.90, Jcr4S02664.20, Jcr4S02665.40, Jcr4S02666.10, Jcr4S02668.60, Jcr4S02668.70, Jcr4S02668.80, Jcr4S02669.30, Jcr4S02669.50, Jcr4S02669.60, Jcr4S02670.10, Jcr4S02670.20, Jcr4S02670.30, Jcr4S02671.10,
Jcr4S02674.50, Jcr4S02675.20, Jcr4S02676.10, Jcr4S02676.30, Jcr4S02678.40, Jcr4S02678.60, Jcr4S02679.20, Jcr4S02681.20, Jcr4S02682.10, Jcr4S02683.10, Jcr4S02683.30, Jcr4S02683.40, Jcr4S02684.10, Jcr4S02685.20, Jcr4S02691.20, Jcr4S02692.10, Jcr4S02693.10, Jcr4S02696.20, Jcr4S02696.30, Jcr4S02696.40, Jcr4S02696.50, Jcr4S02697.10, Jcr4S02697.20, Jcr4S02699.10, Jcr4S02700.20,
Jcr4S02702.10, Jcr4S02704.40, Jcr4S02706.10, Jcr4S02706.60, Jcr4S02707.10, Jcr4S02709.20, Jcr4S02709.30, Jcr4S02711.10, Jcr4S02711.40, Jcr4S02713.20, Jcr4S02713.30, Jcr4S02713.60, Jcr4S02714.20, Jcr4S02715.10, Jcr4S02716.10, Jcr4S02716.20, Jcr4S02718.10, Jcr4S02720.30, Jcr4S02725.20, Jcr4S02726.50, Jcr4S02727.20, Jcr4S02727.50, Jcr4S02727.60, Jcr4S02729.10, Jcr4S02729.40,
Jcr4S02731.20, Jcr4S02732.20, Jcr4S02732.40, Jcr4S02732.50, Jcr4S02734.20, Jcr4S02734.30, Jcr4S02734.60, Jcr4S02735.20, Jcr4S02738.20, Jcr4S02738.30, Jcr4S02739.100, Jcr4S02739.30, Jcr4S02741.10, Jcr4S02741.20, Jcr4S02741.30, Jcr4S02741.60, Jcr4S02742.30, Jcr4S02742.40, Jcr4S02743.20, Jcr4S02744.10, Jcr4S02744.20, Jcr4S02747.20, Jcr4S02747.30, Jcr4S02748.10, Jcr4S02748.30,
Jcr4S02750.10, Jcr4S02750.60, Jcr4S02751.30, Jcr4S02751.50, Jcr4S02751.60, Jcr4S02751.70, Jcr4S02753.30, Jcr4S02759.30, Jcr4S02759.40, Jcr4S02762.40, Jcr4S02762.50, Jcr4S02765.30, Jcr4S02767.10, Jcr4S02768.20, Jcr4S02769.70, Jcr4S02769.80, Jcr4S02770.20, Jcr4S02771.10, Jcr4S02775.10, Jcr4S02775.20, Jcr4S02777.100, Jcr4S02777.110, Jcr4S02777.20, Jcr4S02777.30, Jcr4S02777.50,
Jcr4S02777.90, Jcr4S02781.20, Jcr4S02784.10, Jcr4S02785.10, Jcr4S02785.20, Jcr4S02785.30, Jcr4S02786.20, Jcr4S02786.50, Jcr4S02787.30, Jcr4S02787.40, Jcr4S02791.10, Jcr4S02791.20, Jcr4S02791.40, Jcr4S02791.60, Jcr4S02794.40, Jcr4S02794.60, Jcr4S02795.10, Jcr4S02795.20, Jcr4S02796.20, Jcr4S02798.10, Jcr4S02801.10, Jcr4S02801.20, Jcr4S02802.40, Jcr4S02802.60, Jcr4S02805.120,
Jcr4S02805.40, Jcr4S02805.50, Jcr4S02810.20, Jcr4S02814.10, Jcr4S02817.40, Jcr4S02818.20, Jcr4S02820.30, Jcr4S02821.10, Jcr4S02821.20, Jcr4S02822.20, Jcr4S02823.20, Jcr4S02823.30, Jcr4S02823.40, Jcr4S02825.10, Jcr4S02825.20, Jcr4S02826.30, Jcr4S02827.20, Jcr4S02827.30, Jcr4S02828.30, Jcr4S02829.50, Jcr4S02830.10, Jcr4S02831.20, Jcr4S02833.100, Jcr4S02833.30, Jcr4S02833.40,
Jcr4S02833.50, Jcr4S02833.80, Jcr4S02834.10, Jcr4S02834.30, Jcr4S02837.10, Jcr4S02838.30, Jcr4S02838.60, Jcr4S02839.30, Jcr4S02839.40, Jcr4S02839.50, Jcr4S02840.10, Jcr4S02841.20, Jcr4S02841.40, Jcr4S02842.20, Jcr4S02843.130, Jcr4S02843.150, Jcr4S02843.170, Jcr4S02843.60, Jcr4S02844.10, Jcr4S02845.10, Jcr4S02845.20, Jcr4S02847.10, Jcr4S02847.40, Jcr4S02849.20, Jcr4S02850.10,
Jcr4S02851.10, Jcr4S02851.20, Jcr4S02851.30, Jcr4S02851.50, Jcr4S02854.20, Jcr4S02856.10, Jcr4S02859.30, Jcr4S02860.40, Jcr4S02861.10, Jcr4S02861.50, Jcr4S02862.100, Jcr4S02862.40, Jcr4S02862.50, Jcr4S02862.90, Jcr4S02864.10, Jcr4S02864.30, Jcr4S02864.50, Jcr4S02865.20, Jcr4S02866.20, Jcr4S02867.10, Jcr4S02867.30, Jcr4S02869.40, Jcr4S02869.50, Jcr4S02869.80, Jcr4S02870.20,
Jcr4S02871.10, Jcr4S02872.10, Jcr4S02872.70, Jcr4S02874.20, Jcr4S02875.10, Jcr4S02875.30, Jcr4S02875.40, Jcr4S02877.30, Jcr4S02877.50, Jcr4S02877.60, Jcr4S02878.10, Jcr4S02879.30, Jcr4S02879.40, Jcr4S02880.50, Jcr4S02881.40, Jcr4S02883.10, Jcr4S02883.20, Jcr4S02884.10, Jcr4S02884.20, Jcr4S02884.30, Jcr4S02884.40, Jcr4S02884.70, Jcr4S02885.10, Jcr4S02885.20, Jcr4S02886.40,
Jcr4S02886.50, Jcr4S02887.10, Jcr4S02887.20, Jcr4S02890.30, Jcr4S02890.40, Jcr4S02890.60, Jcr4S02891.20, Jcr4S02891.30, Jcr4S02893.20, Jcr4S02893.40, Jcr4S02896.10, Jcr4S02896.20, Jcr4S02898.20, Jcr4S02898.30, Jcr4S02900.20, Jcr4S02900.30, Jcr4S02902.40, Jcr4S02905.10, Jcr4S02905.20, Jcr4S02905.30, Jcr4S02906.40, Jcr4S02907.40, Jcr4S02908.20, Jcr4S02908.30, Jcr4S02908.40,
Jcr4S02910.30, Jcr4S02912.10, Jcr4S02912.30, Jcr4S02913.10, Jcr4S02914.10, Jcr4S02914.30, Jcr4S02915.60, Jcr4S02915.70, Jcr4S02916.30, Jcr4S02918.10, Jcr4S02918.30, Jcr4S02919.20, Jcr4S02921.30, Jcr4S02923.20, Jcr4S02924.20, Jcr4S02924.50, Jcr4S02924.60, Jcr4S02925.20, Jcr4S02926.40, Jcr4S02927.10, Jcr4S02927.40, Jcr4S02930.10, Jcr4S02932.10, Jcr4S02938.50, Jcr4S02940.10,
Jcr4S02940.30, Jcr4S02940.40, Jcr4S02940.50, Jcr4S02940.80, Jcr4S02941.10, Jcr4S02942.40, Jcr4S02942.60, Jcr4S02943.30, Jcr4S02944.10, Jcr4S02946.10, Jcr4S02946.20, Jcr4S02946.30, Jcr4S02947.100, Jcr4S02947.30, Jcr4S02947.40, Jcr4S02947.80, Jcr4S02949.10, Jcr4S02951.30, Jcr4S02952.10, Jcr4S02952.20, Jcr4S02954.40, Jcr4S02955.10, Jcr4S02955.40, Jcr4S02956.20, Jcr4S02960.10,
Jcr4S02961.20, Jcr4S02965.30, Jcr4S02966.10, Jcr4S02967.40, Jcr4S02969.10, Jcr4S02971.10, Jcr4S02972.10, Jcr4S02972.20, Jcr4S02976.50, Jcr4S02979.30, Jcr4S02981.40, Jcr4S02983.20, Jcr4S02984.10, Jcr4S02985.110, Jcr4S02985.50, Jcr4S02985.70, Jcr4S02985.80, Jcr4S02985.90, Jcr4S02986.20, Jcr4S02986.30, Jcr4S02986.40, Jcr4S02986.50, Jcr4S02989.50, Jcr4S02989.60, Jcr4S02990.10,
Jcr4S02990.20, Jcr4S02990.30, Jcr4S02991.30, Jcr4S02991.40, Jcr4S02992.20, Jcr4S02992.30, Jcr4S02992.40, Jcr4S02994.10, Jcr4S02995.20, Jcr4S02997.10, Jcr4S02997.20, Jcr4S02997.30, Jcr4S02999.40, Jcr4S02999.50, Jcr4S02999.60, Jcr4S03000.50, Jcr4S03000.60, Jcr4S03000.70, Jcr4S03004.10, Jcr4S03006.10, Jcr4S03008.10, Jcr4S03009.10, Jcr4S03009.20, Jcr4S03010.30, Jcr4S03013.10,
Jcr4S03016.20, Jcr4S03018.10, Jcr4S03019.70, Jcr4S03020.30, Jcr4S03021.20, Jcr4S03021.40, Jcr4S03023.20, Jcr4S03023.40, Jcr4S03025.10, Jcr4S03025.40, Jcr4S03027.10, Jcr4S03029.10, Jcr4S03029.30, Jcr4S03031.10, Jcr4S03032.40, Jcr4S03033.20, Jcr4S03035.10, Jcr4S03036.20, Jcr4S03037.10, Jcr4S03039.20, Jcr4S03039.40, Jcr4S03040.40, Jcr4S03043.20, Jcr4S03043.30, Jcr4S03043.70,
Jcr4S03044.10, Jcr4S03044.40, Jcr4S03044.80, Jcr4S03045.10, Jcr4S03046.70, Jcr4S03046.90, Jcr4S03047.20, Jcr4S03049.20, Jcr4S03051.40, Jcr4S03051.60, Jcr4S03053.40, Jcr4S03054.10, Jcr4S03057.30, Jcr4S03058.40, Jcr4S03058.50, Jcr4S03060.20, Jcr4S03060.60, Jcr4S03061.10, Jcr4S03061.20, Jcr4S03061.30, Jcr4S03062.10, Jcr4S03063.10, Jcr4S03063.40, Jcr4S03063.50, Jcr4S03065.20,
Jcr4S03067.20, Jcr4S03070.10, Jcr4S03070.20, Jcr4S03071.30, Jcr4S03071.40, Jcr4S03071.50, Jcr4S03073.30, Jcr4S03074.10, Jcr4S03075.20, Jcr4S03075.30, Jcr4S03076.10, Jcr4S03077.10, Jcr4S03078.10, Jcr4S03079.20, Jcr4S03080.20, Jcr4S03080.30, Jcr4S03084.10, Jcr4S03087.10, Jcr4S03087.20, Jcr4S03087.30, Jcr4S03088.20, Jcr4S03089.10, Jcr4S03089.20, Jcr4S03089.30, Jcr4S03094.10,
Jcr4S03095.40, Jcr4S03096.10, Jcr4S03096.20, Jcr4S03096.30, Jcr4S03096.40, Jcr4S03096.50, Jcr4S03098.10, Jcr4S03098.20, Jcr4S03101.20, Jcr4S03105.20, Jcr4S03109.50, Jcr4S03110.40, Jcr4S03111.20, Jcr4S03112.20, Jcr4S03114.30, Jcr4S03115.10, Jcr4S03115.30, Jcr4S03116.20, Jcr4S03118.20, Jcr4S03118.60, Jcr4S03120.10, Jcr4S03121.10, Jcr4S03122.20, Jcr4S03123.10, Jcr4S03126.20,
Jcr4S03126.30, Jcr4S03129.10, Jcr4S03129.20, Jcr4S03135.10, Jcr4S03135.40, Jcr4S03136.10, Jcr4S03136.20, Jcr4S03138.30, Jcr4S03141.10, Jcr4S03143.60, Jcr4S03144.30, Jcr4S03146.10, Jcr4S03146.110, Jcr4S03146.120, Jcr4S03146.90, Jcr4S03148.10, Jcr4S03148.20, Jcr4S03148.30, Jcr4S03149.20, Jcr4S03150.10, Jcr4S03152.10, Jcr4S03152.40, Jcr4S03153.10, Jcr4S03153.60, Jcr4S03154.10,
Jcr4S03154.20, Jcr4S03156.30, Jcr4S03157.10, Jcr4S03159.20, Jcr4S03160.20, Jcr4S03161.20, Jcr4S03161.60, Jcr4S03161.70, Jcr4S03162.20, Jcr4S03162.40, Jcr4S03164.10, Jcr4S03164.20, Jcr4S03164.30, Jcr4S03165.20, Jcr4S03167.20, Jcr4S03167.30, Jcr4S03168.10, Jcr4S03168.30, Jcr4S03168.40, Jcr4S03169.10, Jcr4S03169.20, Jcr4S03171.10, Jcr4S03171.40, Jcr4S03171.70, Jcr4S03174.20,
Jcr4S03175.20, Jcr4S03176.30, Jcr4S03177.20, Jcr4S03177.40, Jcr4S03178.10, Jcr4S03178.20, Jcr4S03178.30, Jcr4S03180.10, Jcr4S03180.20, Jcr4S03181.10, Jcr4S03182.20, Jcr4S03183.10, Jcr4S03183.20, Jcr4S03185.10, Jcr4S03186.20, Jcr4S03186.30, Jcr4S03186.40, Jcr4S03186.50, Jcr4S03188.20, Jcr4S03189.30, Jcr4S03190.30, Jcr4S03193.30, Jcr4S03193.60, Jcr4S03196.20, Jcr4S03196.30,
Jcr4S03197.10, Jcr4S03197.30, Jcr4S03199.40, Jcr4S03200.10, Jcr4S03200.20, Jcr4S03200.30, Jcr4S03200.60, Jcr4S03203.40, Jcr4S03205.20, Jcr4S03208.30, Jcr4S03209.10, Jcr4S03211.10, Jcr4S03213.40, Jcr4S03214.60, Jcr4S03217.10, Jcr4S03217.20, Jcr4S03218.10, Jcr4S03220.30, Jcr4S03221.20, Jcr4S03221.40, Jcr4S03222.10, Jcr4S03222.50, Jcr4S03223.20, Jcr4S03223.30, Jcr4S03225.10
